Bacteriochlorophyll biosynthesis in Neosynechococcus sphagnicola sy1

Class: Porphyrin-containing compound metabolism. Proteins placed by automatic annotation (unreviewed entries).

Member: ferredoxin:protochlorophyllide reductase (ATP-dependent) (EC 1.3.7.7). Genes: chlB (DO97_06255, A0A098TNU8)
  chlorophyllide a + oxidized 2[4Fe-4S]-[ferredoxin] + 2 ADP + 2 phosphate = protochlorophyllide a + reduced 2[4Fe-4S]-[ferredoxin] + 2 ATP + 2 H2O [RHEA:28202]
